Organism: Pseudomonas laurylsulfativorans. Proteins placed by automatic annotation (unreviewed entries).

Sub-pathway: carbamoyl phosphate from L-arginine
Step 1 of 2: arginine deiminase (EC 3.5.3.6). Genes: arcA (B0D71_27125, A0A2S3VGT1)
  L-arginine + H2O = L-citrulline + NH4(+) [RHEA:19597]

Pathway: L-arginine degradation via ADI pathway (amino-acid degradation) in Pseudomonas laurylsulfativorans.
